Organism: Drosophila melanogaster

Ligands in cell-cell communication lists:
- BomS5 (Bomanin Short 5): listed by FlyPhoneDB2; other; low rank; prediction
- Cp18 (Chorion protein S18): listed by FlyPhoneDB2; other; low rank; prediction

Receptor: CG9257